# RNA processing > pre-mRNA splicing > spliceosome assembly and disassembly > Intron-Lariat Spliceosome (ILS) complex

Organism: Medicago truncatula
Source: MapMan bin assignment (PLAZA 5.0)

RNA processing > pre-mRNA splicing > spliceosome assembly and disassembly > Intron-Lariat Spliceosome (ILS) complex > component ILP1 (1):
- Medtr5g007520

RNA processing > pre-mRNA splicing > spliceosome assembly and disassembly > Intron-Lariat Spliceosome (ILS) complex > component STIPL (2):
- Medtr7g070290
- Medtr8g010350

RNA processing > pre-mRNA splicing > spliceosome assembly and disassembly > Intron-Lariat Spliceosome (ILS) complex > helicase component Prp43 (3):
- Medtr1g086640
- Medtr3g052610
- Medtr4g485610

Identifier: 16.2.7.3
Parent bin: RNA processing > pre-mRNA splicing > spliceosome assembly and disassembly
Child terms with annotated genes: RNA processing > pre-mRNA splicing > spliceosome assembly and disassembly > Intron-Lariat Spliceosome (ILS) complex > component ILP1 (1); RNA processing > pre-mRNA splicing > spliceosome assembly and disassembly > Intron-Lariat Spliceosome (ILS) complex > component STIPL (2); RNA processing > pre-mRNA splicing > spliceosome assembly and disassembly > Intron-Lariat Spliceosome (ILS) complex > helicase component Prp43 (3)
